Glycerophospholipid metabolism in Veillonella criceti

Class: Membrane lipid metabolism. Proteins placed by automatic annotation (unreviewed entries).

Member: glycerol-3-phosphate dehydrogenase [NAD(P)(+)] (EC 1.1.1.94); glycerol-3-phosphate dehydrogenase (NAD(+)) (EC 1.1.1.8). Genes: gpsA (NCTC12020_00352, A0A380NH79)
  sn-glycerol 3-phosphate + NAD(+) = dihydroxyacetone phosphate + NADH + H(+) [RHEA:11092]
  sn-glycerol 3-phosphate + NADP(+) = dihydroxyacetone phosphate + NADPH + H(+) [RHEA:11096]
